D-ribose degradation in Burkholderia reimsis

Class: Carbohydrate metabolism. Proteins placed by automatic annotation (unreviewed entries).

Sub-pathway: D-ribose 5-phosphate from beta-D-ribopyranose
Step 2 of 2: ribokinase (EC 2.7.1.15). Genes: rbsK (DPV79_30505, A0A365QM48), rbsK (DPV79_00170, A0A365R253)
  D-ribose + ATP = D-ribose 5-phosphate + ADP + H(+) [RHEA:13697]

Not placed at a step:
Member: deoxyribokinase (EC 2.7.1.229). Genes: rbsK (DPV79_36050, A0A365QIP7)
  2-deoxy-D-ribose + ATP = 2-deoxy-D-ribose 5-phosphate + ADP + H(+) [RHEA:30871]
